A KEGG organism pathway
Organism: Citrobacter sedlakii (Prokaryotes > Bacteria > Enterobacteria > Citrobacter)
Genes are placed on KEGG's reference pathway by orthology. The organism may not use every step.

Genes:
  wecA (JY391_22130): UDP-N-acetylglucosamine--undecaprenyl-phosphate N-acetylglucosaminephosphotransferase [K02851; EC 2.7.8.33, 2.7.8.35]

The pathway described above: O-Antigen repeat unit biosynthesis - Citrobacter sedlakii
KEGG pathway csed00542
Class: Metabolism > Glycan biosynthesis and metabolism

O-antigen is a repetitive glycan polymer synthesized as the most variable part in the lipopolysaccharide (LPS) biosynthesis (map00541). Structural diversity of O-antigen repeat units results from genetic diversity as summarized here for completely sequenced Escherichia coli genomes, many of which are for pathogenic strains.
